Lipopolysaccharide biosynthesis in Lentisphaera araneosa HTCC2155

Class: Bacterial outer membrane biogenesis. Proteins placed by automatic annotation (unreviewed entries).

Member: 3-deoxy-8-phosphooctulonate synthase (EC 2.5.1.55). Genes: LNTAR_12461 (A6DJU3), LNTAR_04366 (A6DQH2)
  D-arabinose 5-phosphate + phosphoenolpyruvate + H2O = 3-deoxy-alpha-D-manno-2-octulosonate-8-phosphate + phosphate [RHEA:14053]
